A KEGG organism pathway
Organism: Klebsiella michiganensis E718 (Prokaryotes > Bacteria > Enterobacteria > Klebsiella)
Projected from a reference pathway through KEGG orthologs, so not all of it need apply to this organism.

[Reaction sequence 1]
(1) L-Valine <=> 3-Methyl-2-oxobutanoic acid. L-Valine + 2-Oxoglutarate <=> 3-Methyl-2-oxobutanoic acid + L-Glutamate (R01214, EC 2.6.1.42). Catalysed by branched-chain amino acid aminotransferase: A225_0135, A225_2148.
(2) 3-Methyl-2-oxobutanoic acid => 2-Dehydropantoate. 5,10-Methylenetetrahydrofolate + 3-Methyl-2-oxobutanoic acid + H2O <=> Tetrahydrofolate + 2-Dehydropantoate (R01226, EC 2.1.2.11). Catalysed by 3-methyl-2-oxobutanoate hydroxymethyltransferase: A225_0953.
(3) 2-Dehydropantoate <=> (R)-Pantoate. (R)-Pantoate + NADP+ <=> 2-Dehydropantoate + NADPH + H+ (R02472, EC 1.1.1.169). Catalysed by 2-dehydropantoate 2-reductase: A225_1256, A225_3035.
(4) New starting compound: L-Aspartate => beta-Alanine. L-Aspartate <=> beta-Alanine + CO2 (R00489, EC 4.1.1.11). Catalysed by aspartate 1-decarboxylase: A225_0951.
(5) (R)-Pantoate + beta-Alanine => Pantothenate. ATP + (R)-Pantoate + beta-Alanine <=> AMP + Diphosphate + Pantothenate (R02473, EC 6.3.2.1). Catalysed by pantoate--beta-alanine ligase: A225_0952.

[Reaction sequence 2]
(1) Pantothenate => D-4'-Phosphopantothenate. ATP + Pantothenate <=> ADP + D-4'-Phosphopantothenate (R03018, EC 2.7.1.33). Catalysed by type I pantothenate kinase: A225_0228.
(2) D-4'-Phosphopantothenate => (R)-4'-Phosphopantothenoyl-L-cysteine. CTP + D-4'-Phosphopantothenate + L-Cysteine <=> CMP + Diphosphate + (R)-4'-Phosphopantothenoyl-L-cysteine (R04231, EC 6.3.2.5). Catalysed by phosphopantothenoylcysteine decarboxylase / phosphopantothenate---cysteine ligase: A225_5660.
(3) (R)-4'-Phosphopantothenoyl-L-cysteine => Pantetheine 4'-phosphate. (R)-4'-Phosphopantothenoyl-L-cysteine <=> Pantetheine 4'-phosphate + CO2 (R03269, EC 4.1.1.36). Catalysed by phosphopantothenoylcysteine decarboxylase / phosphopantothenate---cysteine ligase: A225_5660.
(4) Pantetheine 4'-phosphate <=> Dephospho-CoA. ATP + Pantetheine 4'-phosphate <=> Diphosphate + Dephospho-CoA (R03035, EC 2.7.7.3). Catalysed by pantetheine-phosphate adenylyltransferase: A225_5655.
(5) Dephospho-CoA => CoA. ATP + Dephospho-CoA <=> ADP + CoA (R00130, EC 2.7.1.24). Catalysed by dephospho-CoA kinase: A225_0906.

[Further reactions]
- Pantetheine 4'-phosphate <=> Dephospho-CoA. Dephospho-CoA + H2O <=> Pantetheine 4'-phosphate + AMP (R03036, EC 3.6.1.9). Catalysed by nucleoside triphosphate diphosphatase: A225_4692.
- CoA + Apo-[acyl-carrier protein] => Acyl-carrier protein + Adenosine 3',5'-bisphosphate. CoA + Apo-[acyl-carrier protein] <=> Adenosine 3',5'-bisphosphate + Acyl-carrier protein (R01625, EC 2.7.8.7, 2.7.8.-). Catalysed by holo-[acyl-carrier protein] synthase: A225_4413; enterobactin synthetase component D / holo-[acyl-carrier protein] synthase: A225_1596; 4'-phosphopantetheinyl transferase: A225_5476.
- Acyl-carrier protein => Pantetheine 4'-phosphate + Apo-[acyl-carrier protein]. Acyl-carrier protein + H2O <=> Pantetheine 4'-phosphate + Apo-[acyl-carrier protein] (R01623, EC 3.1.4.14). Catalysed by acyl carrier protein phosphodiesterase: A225_1232.
- Pyruvate => (S)-2-Acetolactate. (S)-2-Acetolactate + CO2 <=> 2 Pyruvate (R00226, EC 2.2.1.6). Catalysed by acetolactate synthase I/II/III large subunit: A225_0133, A225_0882, A225_3353, A225_5759; acetolactate synthase I/III small subunit: A225_0883, A225_5758; acetolactate synthase II small subunit: A225_0134.
- (S)-2-Acetolactate => (R)-2,3-Dihydroxy-3-methylbutanoate. (R)-2,3-Dihydroxy-3-methylbutanoate + NADP+ <=> (S)-2-Acetolactate + NADPH + H+ (R04439, EC 1.1.1.86). Catalysed by ketol-acid reductoisomerase: A225_0139.
- (R)-2,3-Dihydroxy-3-methylbutanoate => 3-Methyl-2-oxobutanoic acid. (R)-2,3-Dihydroxy-3-methylbutanoate <=> 3-Methyl-2-oxobutanoic acid + H2O (R04441, EC 4.2.1.9). Catalysed by dihydroxy-acid dehydratase: A225_0136.
- 5,6-Dihydrouracil => 3-Ureidopropionate. 5,6-Dihydrouracil + H2O <=> 3-Ureidopropionate (R02269, EC 3.5.2.2). Catalysed by dihydropyrimidinase: A225_3542.
- 3-Ureidopropionate => beta-Alanine. 3-Ureidopropionate + H2O <=> beta-Alanine + CO2 + Ammonia (R00905, EC 3.5.1.6). Catalysed by beta-ureidopropionase / N-carbamoyl-L-amino-acid hydrolase: A225_1564.
- Pantetheine => Pantetheine 4'-phosphate. ATP + Pantetheine <=> ADP + Pantetheine 4'-phosphate (R02971, EC 2.7.1.33). Catalysed by type I pantothenate kinase: A225_0228.
- N-((R)-Pantothenoyl)-L-cysteine => (R)-4'-Phosphopantothenoyl-L-cysteine. ATP + N-((R)-Pantothenoyl)-L-cysteine <=> ADP + (R)-4'-Phosphopantothenoyl-L-cysteine (R04391, EC 2.7.1.33). Catalysed by type I pantothenate kinase: A225_0228.

[Compounds on the reference map, across all species]
CoA; Pyruvate; L-Aspartate; Adenosine 3',5'-bisphosphate; L-Cysteine; beta-Alanine; Uracil; 3-Methyl-2-oxobutanoic acid; L-Valine; Acyl-carrier protein; 5,6-Dihydrouracil; (R)-Pantoate; Spermine; Pantetheine; Pantothenate; Dephospho-CoA; 2-Dehydropantoate; (R)-4-Dehydropantoate; (R)-3,3-Dimethylmalate; Pantetheine 4'-phosphate; 3-Ureidopropionate; D-4'-Phosphopantothenate; Apo-[acyl-carrier protein]; N-((R)-Pantothenoyl)-L-cysteine; (R)-2,3-Dihydroxy-3-methylbutanoate; (R)-4'-Phosphopantothenoyl-L-cysteine; 3-Aminopropanal; Pantothenol; (S)-2-Acetolactate; (R)-4-Phosphopantoate

The pathway described above: Pantothenate and CoA biosynthesis - Klebsiella michiganensis E718
KEGG pathway koe00770
Class: Metabolism > Metabolism of cofactors and vitamins

[Modules complete in this genome]
- Valine/isoleucine biosynthesis, pyruvate => valine / 2-oxobutanoate => isoleucine (M00019)
- Pantothenate biosynthesis, valine/L-aspartate => pantothenate (M00119)
- Coenzyme A biosynthesis, pantothenate => CoA (M00120)

[Related pathways]
- Glycolysis / Gluconeogenesis; Pyrimidine metabolism; Alanine, aspartate and glutamate metabolism; Cysteine and methionine metabolism; Arginine and proline metabolism; beta-Alanine metabolism; Propanoate metabolism
